Organism: Wansuia hejianensis NSJ-29, genome GCF_014337215.1 (Clostridia); 7 of 9 orthologous groups of one pathway present.

- SecA, Preprotein translocase subunit SecA (COG0653): H9Q79_RS15045 (WP_118647643.1, 856 aa)
- SecE, Preprotein translocase subunit SecE (COG0690): H9Q79_RS15950 (WP_118646986.1, 79 aa)
- SecG, Protein translocase subunit SecG (COG1314): H9Q79_RS02215 (WP_249329119.1, 81 aa)
- SecY, Preprotein translocase subunit SecY (COG0201): H9Q79_RS08995 (WP_118643457.1, 436 aa)
- Srp, Signal recognition particle GTPase Srp/Ffh (COG0541): H9Q79_RS03025 (WP_118647919.1, 448 aa)
- FtsY, Signal recognition particle GTPase FtsY (COG0552): H9Q79_RS02500 (WP_118642292.1, 313 aa)
- YidC, Membrane protein insertase Oxa1/YidC/SpoIIIJ (COG0706): H9Q79_RS13930 (WP_249328547.1, 421 aa)
Not found in this genome: SecB (COG1952), Oxa1 (COG1422)

Pathway or system: Sec pathway.
